A KEGG organism pathway
Organism: Myotis yumanensis (Yuma myotis) (Eukaryotes > Animals > Mammals > Chiroptera)
Projected from a reference pathway through KEGG orthologs, so not all of it need apply to this organism.

[Reactions]
  Phosphatidylcholine <=> Arachidonate. Phosphatidylcholine + H2O <=> 1-Acyl-sn-glycero-3-phosphocholine + Arachidonate (R01317, EC 3.1.1.4). Catalysed by secretory phospholipase A2: PLA2G12A (138992165), PLA2G3 (138997794), PLA2G1B (138997919), 139001643, PLA2G2E (139001644), 139001645, 139001646, PLA2G5 (139001647), PLA2G2D (139001649), PLA2G2F (139001650), 139002945, PLA2G2C (139002947), 139009469, PLA2G12B (139022014); phospholipase B1, membrane-associated: PLB1 (139019787); cytosolic phospholipase A2: PLA2G4A (138995710), PLA2G4D (139003269), PLA2G4E (139003274), PLA2G4B (139004113), PLA2G4F (139016508); calcium-independent phospholipase A2: PLA2G6 (139007554); HRAS-like suppressor 3: 139017800, 139017801, 139018668, 139018670.
  Arachidonate => Prostaglandin G2. Arachidonate + 2 Oxygen <=> Prostaglandin G2 (R01590, EC 1.14.99.1). Catalysed by prostaglandin-endoperoxide synthase 1: PTGS1 (139020840); prostaglandin-endoperoxide synthase 2: 138995529, PTGS2 (138996444).
  Prostaglandin G2 => Prostaglandin H2. Prostaglandin H2 + Acceptor + H2O <=> Prostaglandin G2 + Reduced acceptor (R00073, EC 1.14.99.1). Catalysed by prostaglandin-endoperoxide synthase 1: PTGS1; prostaglandin-endoperoxide synthase 2: 138995529, PTGS2.
  Prostaglandin F2alpha => 15-Keto-prostaglandin F2alpha. Prostaglandin F2alpha + NAD+ <=> 15-Keto-prostaglandin F2alpha + NADH + H+ (R02683, EC 1.1.1.141). Catalysed by 15-hydroxyprostaglandin dehydrogenase (NAD): HPGD (139010694).
  Prostaglandin H2 <=> Prostaglandin E2 (R02265, EC 5.3.99.3). Catalysed by microsomal prostaglandin-E synthase 2: PTGES2 (139020738); microsomal prostaglandin-E synthase 1: PTGES (139020383); cytosolic prostaglandin-E synthase: PTGES3 (139007013).
  Prostaglandin E2 => (5Z,13E)-11alpha-Hydroxy-9,15-dioxoprost-5,13-dienoate. Prostaglandin E2 + NAD+ <=> (5Z,13E)-11alpha-Hydroxy-9,15-dioxoprost-5,13-dienoate + NADH + H+ (R02580, EC 1.1.1.141). Catalysed by 15-hydroxyprostaglandin dehydrogenase (NAD): HPGD.
  (5Z,13E)-11alpha-Hydroxy-9,15-dioxoprost-5,13-dienoate => (5Z)-11alpha-Hydroxy-9,15-dioxoprostanoate. (5Z)-11alpha-Hydroxy-9,15-dioxoprostanoate + NAD+ <=> (5Z,13E)-11alpha-Hydroxy-9,15-dioxoprost-5,13-dienoate + NADH + H+ (R04556, EC 1.3.1.48). Catalysed by prostaglandin reductase 3: PTGR3 (139013952); prostaglandin reductase 1: PTGR1 (139020863); prostaglandin reductase 2: PTGR2 (139011316).
  (5Z,13E)-11alpha-Hydroxy-9,15-dioxoprost-5,13-dienoate => (5Z)-11alpha-Hydroxy-9,15-dioxoprostanoate. (5Z)-11alpha-Hydroxy-9,15-dioxoprostanoate + NADP+ <=> (5Z,13E)-11alpha-Hydroxy-9,15-dioxoprost-5,13-dienoate + NADPH + H+ (R04557, EC 1.3.1.48). Catalysed by prostaglandin reductase 3: PTGR3; prostaglandin reductase 1: PTGR1; prostaglandin reductase 2: PTGR2.
  Prostaglandin E2 => Prostaglandin F2alpha. Prostaglandin F2alpha + NADP+ <=> Prostaglandin E2 + NADPH + H+ (R02581, EC 1.1.1.184). Catalysed by carbonyl reductase 3: 139004306.
  Prostaglandin H2 <=> Prostaglandin D2 (R02266, EC 5.3.99.2). Catalysed by prostaglandin-H2 D-isomerase: PTGDS (139020587); prostaglandin-H2 D-isomerase / glutathione transferase: HPGDS (139006571).
  Prostaglandin H2 <=> Prostaglandin I2 (R02267, EC 5.3.99.4). Catalysed by prostacyclin synthase: PTGIS (139013633).
  Prostaglandin H2 <=> Thromboxane A2 (R02268, EC 5.3.99.5). Catalysed by thromboxane-A synthase: TBXAS1 (139016248).
  15(S)-HPETE => (15S)-15-Hydroxy-5,8,11-cis-13-trans-eicosatetraenoate. 2 Glutathione + 15(S)-HPETE <=> Glutathione disulfide + (15S)-15-Hydroxy-5,8,11-cis-13-trans-eicosatetraenoate + H2O (R07035, EC 1.11.1.12). Catalysed by phospholipid-hydroperoxide glutathione peroxidase: GPX4 (139010766).
  15(S)-HPETE <=> 15H-11,12-EETA (R07042, EC 1.14.14.1). Catalysed by cytochrome P450 family 2 subfamily J: CYP2J2 (139003417).
  15H-11,12-EETA => 11,12,15-THETA. 15H-11,12-EETA + H2O <=> 11,12,15-THETA (R07044, EC 1.14.14.1). Catalysed by cytochrome P450 family 2 subfamily J: CYP2J2.
  15(S)-HPETE <=> 11H-14,15-EETA (R07043, EC 1.14.14.1). Catalysed by cytochrome P450 family 2 subfamily J: CYP2J2.
  11H-14,15-EETA => 11,14,15-THETA. 11H-14,15-EETA + H2O <=> 11,14,15-THETA (R07045, EC 1.14.14.1). Catalysed by cytochrome P450 family 2 subfamily J: CYP2J2.
  Arachidonate => 5(S)-HPETE. Arachidonate + Oxygen <=> 5(S)-HPETE (R01595, EC 1.13.11.34). Catalysed by arachidonate 5-lipoxygenase: ALOX5 (139022098).
  5(S)-HPETE => Leukotriene A4. 5(S)-HPETE <=> Leukotriene A4 + H2O (R03058, EC 1.13.11.34). Catalysed by arachidonate 5-lipoxygenase: ALOX5.
  Leukotriene A4 => Leukotriene B4. Leukotriene A4 + H2O <=> Leukotriene B4 (R03057, EC 3.3.2.6). Catalysed by leukotriene-A4 hydrolase: LTA4H (139007429).
  Leukotriene B4 => 12-Keto-leukotriene B4. Leukotriene B4 + NAD+ <=> 12-Keto-leukotriene B4 + H+ + NADH (R03863, EC 1.3.1.48). Catalysed by prostaglandin reductase 3: PTGR3; prostaglandin reductase 1: PTGR1; prostaglandin reductase 2: PTGR2.
  Leukotriene B4 => 12-Keto-leukotriene B4. Leukotriene B4 + NADP+ <=> 12-Keto-leukotriene B4 + H+ + NADPH (R03864, EC 1.3.1.48). Catalysed by prostaglandin reductase 3: PTGR3; prostaglandin reductase 1: PTGR1; prostaglandin reductase 2: PTGR2.
  Leukotriene A4 => Leukotriene C4. Leukotriene A4 + Glutathione <=> Leukotriene C4 (R03059, EC 4.4.1.20). Catalysed by leukotriene-C4 synthase: LTC4S (139010012).
  Leukotriene C4 => Leukotriene D4. Leukotriene C4 + H2O <=> Leukotriene D4 + L-Glutamate (R09875, EC 3.4.19.14). Catalysed by gamma-glutamyltranspeptidase / glutathione hydrolase / leukotriene-C4 hydrolase: 138997551, GGT5 (138998022).
  5(S)-HPETE => 5(S)-HETE. 2 Glutathione + 5(S)-HPETE <=> Glutathione disulfide + 5(S)-HETE + H2O (R07034, EC 1.11.1.12). Catalysed by phospholipid-hydroperoxide glutathione peroxidase: GPX4.
  Arachidonate => 12(S)-HPETE. Arachidonate + Oxygen <=> 12(S)-HPETE (R01596, EC 1.13.11.31). Catalysed by arachidonate 12-lipoxygenase: 138994103.
  12(S)-HPETE <=> Hepoxilin A3 (R07039, EC 5.4.4.7). Catalysed by hydroperoxy icosatetraenoate dehydratase/isomerase: ALOXE3 (138995169).
  12(S)-HPETE <=> Hepoxilin B3 (R07040, EC 5.4.4.7). Catalysed by hydroperoxy icosatetraenoate dehydratase/isomerase: ALOXE3.
  12(S)-HPETE => 12(S)-HETE. 2 Glutathione + 12(S)-HPETE <=> Glutathione disulfide + 12(S)-HETE + H2O (R13043, EC 1.11.1.12). Catalysed by phospholipid-hydroperoxide glutathione peroxidase: GPX4.
  12(S)-HPETE => 12-OxoETE. 12(S)-HPETE <=> 12-OxoETE + H2O (R13045, EC 4.2.1.152). Catalysed by hydroperoxy icosatetraenoate dehydratase/isomerase: ALOXE3.
  Arachidonate => 12(R)-HPETE. Arachidonate + Oxygen <=> 12(R)-HPETE (R07038, EC 1.13.11.-). Catalysed by arachidonate 12-lipoxygenase (R-type): 138993957.
  12(R)-HPETE => 12-OxoETE. 12(R)-HPETE <=> 12-OxoETE + H2O (R13044, EC 4.2.1.152). Catalysed by hydroperoxy icosatetraenoate dehydratase/isomerase: ALOXE3.
  Arachidonate => 20-HETE. Arachidonate + [Reduced NADPH---hemoprotein reductase] + Oxygen <=> 20-HETE + [Oxidized NADPH---hemoprotein reductase] + H2O (R07041, EC 1.14.14.80). Catalysed by long-chain fatty acid omega-monooxygenase: CYP2U1 (139022385).
  Arachidonate => 19(S)-HETE. Arachidonate + [Reduced NADPH---hemoprotein reductase] + Oxygen <=> 19(S)-HETE + [Oxidized NADPH---hemoprotein reductase] + H2O (R07046, EC 1.14.14.1, 1.14.14.80, 1.14.14.-). Catalysed by cytochrome P450 family 2 subfamily E1: CYP2E1 (139021414); cytochrome P450 family 2 subfamily J: CYP2J2; long-chain fatty acid omega-monooxygenase: CYP2U1.
  Arachidonate => 14,15-EET. Arachidonate + Oxygen + NADPH + H+ <=> 14,15-EET + NADP+ + H2O (R07048, EC 1.14.14.1). Catalysed by cytochrome P450 family 2 subfamily J: CYP2J2.
  14,15-EET => 14,15-DHET. 14,15-EET + H2O <=> 14,15-DHET (R07108, EC 3.3.2.10). Catalysed by soluble epoxide hydrolase / lipid-phosphate phosphatase: EPHX2 (139010731).
  Arachidonate => 11,12-EET. Arachidonate + Oxygen + NADPH + H+ <=> 11,12-EET + NADP+ + H2O (R07050, EC 1.14.14.1). Catalysed by cytochrome P450 family 2 subfamily J: CYP2J2.
  11,12-EET => 11,12-DHET. 11,12-EET + H2O <=> 11,12-DHET (R07109, EC 3.3.2.10). Catalysed by soluble epoxide hydrolase / lipid-phosphate phosphatase: EPHX2.
  Arachidonate => 8,9-EET. Arachidonate + Oxygen + NADPH + H+ <=> 8,9-EET + NADP+ + H2O (R07051, EC 1.14.14.1). Catalysed by cytochrome P450 family 2 subfamily J: CYP2J2.
  8,9-EET => 8,9-DHET. 8,9-EET + H2O <=> 8,9-DHET (R07110, EC 3.3.2.10). Catalysed by soluble epoxide hydrolase / lipid-phosphate phosphatase: EPHX2.
  Arachidonate => 5,6-EET. Arachidonate + Oxygen + NADPH + H+ <=> 5,6-EET + NADP+ + H2O (R07052, EC 1.14.14.1). Catalysed by cytochrome P450 family 2 subfamily J: CYP2J2.
  5,6-EET => 5,6-DHET. 5,6-EET + H2O <=> 5,6-DHET (R07111, EC 3.3.2.10). Catalysed by soluble epoxide hydrolase / lipid-phosphate phosphatase: EPHX2.

Name of this pathway: Arachidonic acid metabolism - Myotis yumanensis (Yuma myotis)
KEGG pathway myum00590
Class: Metabolism > Lipid metabolism
